Protein translocation > chloroplast > inner envelope TIC translocation system > AAA-ATPase motor complex
Fragaria vesca, MapMan bin assignment (PLAZA 5.0)

Identifier: 23.1.3.4
Parent bin: Protein translocation > chloroplast > inner envelope TIC translocation system
Child terms with annotated genes: Protein translocation > chloroplast > inner envelope TIC translocation system > AAA-ATPase motor complex > FtsH12-FtsHi subcomplex (4); Protein translocation > chloroplast > inner envelope TIC translocation system > AAA-ATPase motor complex > regulatory component YCF2 (2); Protein translocation > chloroplast > inner envelope TIC translocation system > AAA-ATPase motor complex > malate dehydrogenase component (1)

Protein translocation > chloroplast > inner envelope TIC translocation system > AAA-ATPase motor complex > FtsH12-FtsHi subcomplex (4):
FvH4_3g14760, FvH4_6g45740, FvH4_1g24180, FvH4_6g32150

Protein translocation > chloroplast > inner envelope TIC translocation system > AAA-ATPase motor complex > regulatory component YCF2 (2):
- FvH4_6g09000
- FvH4_c3g00160

Protein translocation > chloroplast > inner envelope TIC translocation system > AAA-ATPase motor complex > malate dehydrogenase component (1):
- FvH4_5g14890
